Organism: Globisporangium ultimum DAOM BR144. Proteins placed by automatic annotation (unreviewed entries).

Sub-pathway: GMP from XMP (L-Gln route)
Step 1 of 1: GMP synthase (glutamine-hydrolyzing) (EC 6.3.5.2). Genes: PYU1_G011923 (K3X400)
  XMP + L-glutamine + ATP + H2O = GMP + L-glutamate + AMP + diphosphate + 2 H(+) [RHEA:11680]

Pathway: GMP biosynthesis (purine metabolism) in Globisporangium ultimum DAOM BR144.
